L-arginine biosynthesis in Romboutsia weinsteinii

Class: Amino-acid biosynthesis. Proteins placed by automatic annotation (unreviewed entries).

Sub-pathway: carbamoyl phosphate from bicarbonate
Step 1 of 1: carbamoyl-phosphate synthase (glutamine-hydrolyzing) (EC 6.3.5.5). Genes: carA (CHL78_018815, A0A371IXU7)
  hydrogencarbonate + L-glutamine + 2 ATP + H2O = carbamoyl phosphate + L-glutamate + 2 ADP + phosphate + 2 H(+) [RHEA:18633]
  L-glutamine + H2O = L-glutamate + NH4(+) [RHEA:15889]

Sub-pathway: L-arginine from L-ornithine and carbamoyl phosphate
Step 2 of 3: argininosuccinate synthase (EC 6.3.4.5). Genes: argG (CHL78_005590, A0A371J6K5)
  L-citrulline + L-aspartate + ATP = 2-(N(omega)-L-arginino)succinate + AMP + diphosphate + H(+) [RHEA:10932]
Step 3 of 3: argininosuccinate lyase (EC 4.3.2.1). Genes: argH (CHL78_000430, A0A371JA79)
  2-(N(omega)-L-arginino)succinate = fumarate + L-arginine [RHEA:24020]
